UMP biosynthesis via de novo pathway in Adlercreutzia equolifaciens subsp. celatus DSM 18785

Class: Pyrimidine metabolism. Proteins placed by automatic annotation (unreviewed entries).

Sub-pathway: (S)-dihydroorotate from bicarbonate
Step 1 of 3: carbamoyl-phosphate synthase (glutamine-hydrolyzing) (EC 6.3.5.5); glutaminase (EC 3.5.1.2). Genes: carA (DMP10_08700, A0A3N0ARR1)
  hydrogencarbonate + L-glutamine + 2 ATP + H2O = carbamoyl phosphate + L-glutamate + 2 ADP + phosphate + 2 H(+) [RHEA:18633]
  L-glutamine + H2O = L-glutamate + NH4(+) [RHEA:15889]
Step 1 of 3: carbamoyl-phosphate synthase (glutamine-hydrolyzing) (EC 6.3.5.5); carbamoyl-phosphate synthase (ammonia) (EC 6.3.4.16). Genes: carB (DMP10_08695, A0A3N0AR24)
  hydrogencarbonate + L-glutamine + 2 ATP + H2O = carbamoyl phosphate + L-glutamate + 2 ADP + phosphate + 2 H(+) [RHEA:18633]
  hydrogencarbonate + NH4(+) + 2 ATP = carbamoyl phosphate + 2 ADP + phosphate + 2 H(+) [RHEA:18029]
Step 2 of 3: aspartate carbamoyltransferase (EC 2.1.3.2). Genes: pyrB (DMP10_11905, A0A3N0AN33)
  carbamoyl phosphate + L-aspartate = N-carbamoyl-L-aspartate + phosphate + H(+) [RHEA:20013]
Step 3 of 3: dihydroorotase (EC 3.5.2.3). Genes: pyrC (DMP10_11910, A0A3N0AN86)
  (S)-dihydroorotate + H2O = N-carbamoyl-L-aspartate + H(+) [RHEA:24296]

Sub-pathway: UMP from orotate
Step 1 of 2: orotate phosphoribosyltransferase (EC 2.4.2.10). Genes: pyrE (DMP10_06725, A0A3N0ATM4)
  orotidine 5'-phosphate + diphosphate = orotate + 5-phospho-alpha-D-ribose 1-diphosphate [RHEA:10380]
Step 2 of 2: orotidine-5'-phosphate decarboxylase (EC 4.1.1.23). Genes: pyrF (DMP10_08680, A0A3N0ARE9)
  orotidine 5'-phosphate + H(+) = UMP + CO2 [RHEA:11596]

Not placed at a step:
Member. Genes: pyrD (DMP10_08685, A0A3N0AR69)
  (S)-dihydroorotate + A = orotate + AH2 [RHEA:18073]
Other members. Genes: pyrK (DMP10_08690, A0A3N0ASK2)
